Fatty acid biosynthesis in Aspergillus mulundensis

Class: Lipid metabolism. Proteins placed by automatic annotation (unreviewed entries).

Member: very-long-chain (3R)-3-hydroxyacyl-CoA dehydratase (EC 4.2.1.134). Genes: DSM5745_04614 (A0A3D8S417), DSM5745_03087 (A0A3D8SJC9)
  a very-long-chain (3R)-3-hydroxyacyl-CoA = a very-long-chain (2E)-enoyl-CoA + H2O [RHEA:45812]
Member: very-long-chain 3-oxoacyl-CoA reductase (EC 1.1.1.330). Genes: DSM5745_02611 (A0A3D8SX03)
  a very-long-chain (3R)-3-hydroxyacyl-CoA + NADP(+) = a very-long-chain 3-oxoacyl-CoA + NADPH + H(+) [RHEA:48680]
